Coenzyme metabolism > iron-sulfur cluster assembly machinery > plastid-to-cytosol iron-sulfur cluster transfer > transfer factor (NEET)
Cardamine hirsuta, MapMan bin assignment (PLAZA 5.0)

Identifier: 7.11.4.1
Parent bin: Coenzyme metabolism > iron-sulfur cluster assembly machinery > plastid-to-cytosol iron-sulfur cluster transfer

Genes assigned to this bin (1):
- CARHR264580
